One subsystem of Gut microbiome atlas model msp_0253, a genome-scale metabolic model of unclassified Bilophila (metagenomic species pangenome msp_0253): 10 reactions.
The model file names no subsystems; reactions are grouped by the subsystem or pathway that their identifiers have in BiGG, VMH, KEGG or MetaCyc, so a group may be only a fragment of its pathway.

1. (S)-Malate:NADP+ oxidoreductase(oxaloacetate-decarboxylating), EC 1.1.1.38, 1.1.1.39, 1.1.1.40, 4.1.1.3
   NAD + L-Malate <-> NADH + CO2 + Pyruvate  (cytosol)

2. ATP:pyruvate,water phosphotransferase, EC 2.7.9.2
   H2O + ATP + Pyruvate -> Phosphate + AMP + Phosphoenolpyruvate + H+  (cytosol)

3. ATP:pyruvate,orthophosphate phosphotransferase, EC 2.7.9.1
   PPi + AMP + Phosphoenolpyruvate -> ATP + Phosphate + Pyruvate + H+  (cytosol)

4. Acetyl-CoA:formate C-acetyltransferase, EC 2.3.1.54
   CoA + Pyruvate -> Acetyl-CoA + Formate  (cytosol)

5. (S)-Malate:NADP+ oxidoreductase(oxaloacetate-decarboxylating), EC 1.1.1.38, 1.1.1.39, 1.1.1.40, 4.1.1.3
   NADP + L-Malate <-> NADPH + CO2 + Pyruvate  (cytosol)

6. (R)-Lactate:NAD+ oxidoreductase, EC 1.1.1.28
   NADH + Pyruvate + H+ -> NAD + D-Lactate  (cytosol)

7. (R)-Lactate:ferricytochrome-c 2-oxidoreductase, EC 1.1.2.4, 1.1.2.5
   2 Cytochrome c3+ + D-Lactate -> Pyruvate + 2 H+ + 2 Cytochrome c2+  (cytosol)

8. NTP:pyruvate O2-phosphotransferase, EC 2.7.1.40
   Phosphoenolpyruvate + NDP -> Pyruvate + NTP  (cytosol)

9. S-(2-Hydroxyacyl)glutathione hydrolase, EC 3.1.2.6
   H2O + (R)-S-Lactoylglutathione -> GSH + H+ + D-Lactate  (cytosol)

10. (R)-S-Lactoylglutathione methylglyoxal-lyase (isomerizing), EC 4.4.1.5
   (R)-S-Lactoylglutathione -> GSH + 2-Oxopropanal  (cytosol)

Subsystem: Pyruvate metabolism